Organism: Setaria viridis
Source: MapMan bin assignment (PLAZA 5.0)

PPP Fe-Zn-dependent families (44):
- LOC117834032 (shewanella-like protein phosphatase 2)
- LOC117837230 (serine/threonine-protein phosphatase PP1)
- LOC117837513
- LOC117837631 (serine/threonine-protein phosphatase PP2A-4 catalytic subunit)
- LOC117837783 (serine/threonine-protein phosphatase PP2A-2 catalytic subunit)
- LOC117838143 (shewanella-like protein phosphatase 1)
- LOC117838150 (serine/threonine-protein phosphatase BSL2 homolog)
- LOC117838651 (putative serine/threonine-protein phosphatase PP2A-4 catalytic subunit)
- LOC117839064
- LOC117840520
- LOC117841592
- LOC117841601 (serine/threonine-protein phosphatase PP1)
- LOC117842524
- LOC117844965 (uncharacterized LOC117844965)
- LOC117845604
- LOC117846374 (serine/threonine-protein phosphatase PP-X isozyme 2)
- LOC117846619 (serine/threonine-protein phosphatase PP2A-1 catalytic subunit)
- LOC117846981 (phytochrome-associated serine/threonine-protein phosphatase 3)
- LOC117848283 (probable serine/threonine-protein phosphatase 2A regulatory subunit B'' subunit TON2)
- LOC117848544
- LOC117849547 (serine/threonine-protein phosphatase BSL1 homolog)
- LOC117849580 (serine/threonine-protein phosphatase 5)
- LOC117849896
- LOC117851034 (serine/threonine-protein phosphatase BSL2 homolog)
- LOC117851400 (serine/threonine-protein phosphatase PP1 isozyme 1)
- LOC117851785 (serine/threonine-protein phosphatase PP1)
- LOC117852506
- LOC117853006 (serine/threonine-protein phosphatase PP2A-1 catalytic subunit)
- LOC117853157 (uncharacterized LOC117853157)
- LOC117855315 (uncharacterized LOC117855315)
- LOC117856474 (serine/threonine-protein phosphatase PP1)
- LOC117856616 (phytochrome-associated serine/threonine-protein phosphatase)
- LOC117856724
- LOC117857792
- LOC117858123
- LOC117859227
- LOC117860580 (uncharacterized LOC117860580)
- LOC117860720 (serine/threonine-protein phosphatase 7)
- LOC117861314 (serine/threonine-protein phosphatase PP1)
- LOC117861383
- LOC117862397
- LOC117863909
- LOC117864356 (uncharacterized LOC117864356)
- LOC117865417 (serine/threonine-protein phosphatase PP1)

PPM/PP2C Mn/Mg-dependent families (70):
- LOC117848581 (protein phosphatase 2C 50)
- LOC117852433 (probable protein phosphatase 2C 11)
- LOC117837652 (probable protein phosphatase 2C 33)
- LOC117855320 (probable protein phosphatase 2C 8)
- LOC117836957 (probable protein phosphatase 2C 31)
- LOC117850815 (probable protein phosphatase 2C 45)
- LOC117833247 (probable protein phosphatase 2C 75)
- LOC117863340 (probable protein phosphatase 2C 37)
- LOC117860800 (probable protein phosphatase 2C 37)
- LOC117864381 (probable protein phosphatase 2C 40)
- LOC117851639 (probable protein phosphatase 2C 59)
- LOC117860678 (probable protein phosphatase 2C 44)
- LOC117848413 (probable protein phosphatase 2C 47)
- Sevir.7G092200
- LOC117848285 (putative protein phosphatase 2C 46)
- LOC117841417 (probable protein phosphatase 2C 27)
- LOC117861224 (probable protein phosphatase 2C 66)
- Sevir.9G023100
- LOC117843346 (probable protein phosphatase 2C 70)
- LOC117844605 (probable protein phosphatase 2C member 13, mitochondrial)
- LOC117852226 (probable protein phosphatase 2C 56)
- LOC117833989 (probable protein phosphatase 2C 74)
- LOC117847186 (probable protein phosphatase 2C 49)
- LOC117863181 (probable protein phosphatase 2C 72)
- LOC117858439 (probable protein phosphatase 2C 15)
- LOC117865852 (probable protein phosphatase 2C 41)
- LOC117835159 (probable protein phosphatase 2C 32)
- LOC117857411 (probable protein phosphatase 2C 9)
- LOC117864112 (probable protein phosphatase 2C 41)
- LOC117841607 (probable protein phosphatase 2C 12)
- LOC117840857 (probable protein phosphatase 2C 47)
- LOC117842415 (probable protein phosphatase 2C 69)
- LOC117849950 (probable protein phosphatase 2C 52)
- LOC117837471 (probable protein phosphatase 2C 28)
- LOC117858150 (probable protein phosphatase 2C 3)
- LOC117837067 (probable protein phosphatase 2C 12)
- LOC117862574 (probable protein phosphatase 2C 43)
- LOC117859094 (probable protein phosphatase 2C 7)
- LOC117848958 (probable protein phosphatase 2C 48)
- LOC117852326 (probable protein phosphatase 2C 60)
- LOC117846356 (probable protein phosphatase 2C 62)
- LOC117845311 (probable protein phosphatase 2C 33)
- LOC117852662 (probable protein phosphatase 2C 58)
- LOC117863799 (probable protein phosphatase 2C 73)
- LOC117835952 (probable protein phosphatase 2C 30)
- LOC117839492 (probable protein phosphatase 2C 34)
- LOC117833454 (probable protein phosphatase 2C 73)
- LOC117858718 (probable protein phosphatase 2C 6)
- Sevir.8G051900
- LOC117840627 (protein phosphatase 2C 35)
- LOC117863116 (probable protein phosphatase 2C 77)
- LOC117845774 (probable protein phosphatase 2C 45)
- LOC117835102 (protein phosphatase 2C 32)
- LOC117833590 (probable inactive protein kinase At3g63330)
- LOC117850737 (protein phosphatase 2C 53)
- LOC117865344 (probable protein phosphatase 2C 44)
- LOC117842828 (probable protein phosphatase 2C 68)
- LOC117837838 (probable protein phosphatase 2C 27)
- LOC117836495 (probable protein phosphatase 2C 72)
- LOC117845240 (probable protein phosphatase 2C 64)
- LOC117833593 (probable protein phosphatase 2C 26)
- LOC117852606 (uncharacterized LOC117852606)
- LOC117853023 (probable protein phosphatase 2C 54)
- LOC117851203 (probable protein phosphatase 2C 14)
- LOC117853892 (probable protein phosphatase 2C 57)
- LOC117848121 (protein phosphatase 2C 51)
- LOC117859134 (probable protein phosphatase 2C 2)
- LOC117836822 (probable protein phosphatase 2C 29)
- LOC117865073 (probable protein phosphatase 2C 38)
- LOC117841391 (probable protein phosphatase 2C 25)

MapMan bin: Protein modification > phosphorylation > protein serine/threonine phosphatase superfamily
Identifier: 18.4.25
Parent bin: Protein modification > phosphorylation
Child terms with annotated genes: Protein modification > phosphorylation > protein serine/threonine phosphatase superfamily > PPP Fe-Zn-dependent phosphatase families (44); Protein modification > phosphorylation > protein serine/threonine phosphatase superfamily > PPM/PP2C Mn/Mg-dependent phosphatase families (70)
